KBase model GCF_000022365.1: Transport, Inner Membrane
Organism: Thermococcus gammatolerans EJ3
14 reactions and 18 genes.
The model file names no subsystems; reactions are grouped by the subsystem or pathway that their identifiers have in BiGG, VMH, KEGG or MetaCyc, so a group may be only a fragment of its pathway.

reaction | equation | compartment | EC | gene rule | PMID
rxn10147_c0: Cob(1)alamin transport via ABC system | H2O [cytosol] + ATP [cytosol] + Cbl [extracellular space] -> ADP [cytosol] + Phosphate [cytosol] + H+ [cytosol] + Cbl [cytosol] | several | 3.6.3.33 | TGAM_RS10440 and TGAM_RS04185 and TGAM_RS02445 and TGAM_RS04190 | -
rxn05298_c0: Na+/glutamate symport | L-Glutamate [extracellular space] + Na+ [extracellular space] <-> L-Glutamate [cytosol] + Na+ [cytosol] | several | - | TGAM_RS08870 | -
rxn05175_c0: spermidine transport via ABC system | H2O [cytosol] + ATP [cytosol] + Spermidine [extracellular space] -> ADP [cytosol] + Phosphate [cytosol] + H+ [cytosol] + Spermidine [cytosol] | several | 3.6.3.31 | TGAM_RS05160 | -
rxn05163_c0: putrescine transport via ABC system | H2O [cytosol] + ATP [cytosol] + Putrescine [extracellular space] -> ADP [cytosol] + Phosphate [cytosol] + H+ [cytosol] + Putrescine [cytosol] | several | 3.6.3.31 | TGAM_RS05160 | -
rxn05173_c0: L-arabinose transport via ABC system | H2O [cytosol] + ATP [cytosol] + L-Arabinose [extracellular space] -> ADP [cytosol] + Phosphate [cytosol] + H+ [cytosol] + L-Arabinose [cytosol] | several | - | TGAM_RS03075 | -
rxn05608_c0: ATP phosphohydrolase (disaccharide-importing) | H2O [cytosol] + ATP [cytosol] + Amylotriose [extracellular space] -> ADP [cytosol] + Phosphate [cytosol] + H+ [cytosol] + Amylotriose [cytosol] | several | 3.6.3.18 | TGAM_RS03055 and TGAM_RS07895 and TGAM_RS03065 and TGAM_RS09360 and TGAM_RS03075 | -
rxn05170_c0: Maltose-ABC transport | H2O [cytosol] + ATP [cytosol] + Maltose [extracellular space] -> ADP [cytosol] + Phosphate [cytosol] + H+ [cytosol] + Maltose [cytosol] | several | 3.6.3.18, 3.6.3.19, 3.A.1.1.- | (TGAM_RS03075 and TGAM_RS07895) or TGAM_RS03075 or (TGAM_RS03055 and TGAM_RS03065 and TGAM_RS09360) | -
rxn05559_c0: formate transport in via proton symport | Formate [extracellular space] + H+ [extracellular space] <-> Formate [cytosol] + H+ [cytosol] | several | - | TGAM_RS00280 | -
rxn05160_c0: monosaccharide-transporting ATPase | H2O [cytosol] + ATP [cytosol] + D-Ribose [extracellular space] -> ADP [cytosol] + Phosphate [cytosol] + H+ [cytosol] + D-Ribose [cytosol] | several | 3.6.3.17 | TGAM_RS08310 and TGAM_RS08320 | -
rxn10174_c0: maltohexaose transport via ABC system | H2O [cytosol] + ATP [cytosol] + Maltohexaose [extracellular space] -> ADP [cytosol] + Phosphate [cytosol] + H+ [cytosol] + Maltohexaose [cytosol] | several | - | TGAM_RS03065 or (TGAM_RS03075 and TGAM_RS07895) or (TGAM_RS03055 and TGAM_RS09360) | -
rxn05155_c0: ATP phosphohydrolase (polar-amino-acid-importing) | H2O [cytosol] + ATP [cytosol] + L-Glutamine [extracellular space] -> ADP [cytosol] + Phosphate [cytosol] + L-Glutamine [cytosol] + H+ [cytosol] | several | 3.6.3.21, 7.4.2.1 | TGAM_RS00460 | -
rxn05177_c0: thiamine transport via ABC system | H2O [cytosol] + ATP [cytosol] + Thiamin [extracellular space] -> ADP [cytosol] + Phosphate [cytosol] + H+ [cytosol] + Thiamin [cytosol] | several | 7.6.2.p | TGAM_RS08620 and TGAM_RS08630 and TGAM_RS08625 | -
rxn05147_c0: D-Glucose-ABC transport | H2O [cytosol] + ATP [cytosol] + D-Glucose [extracellular space] -> ADP [cytosol] + Phosphate [cytosol] + D-Glucose [cytosol] + H+ [cytosol] | several | 7.5.2.- | TGAM_RS03075 | -
rxn05618_c0: manganese transport in via proton symport | Mn2+ [extracellular space] + H+ [extracellular space] -> Mn2+ [cytosol] + H+ [cytosol] | several | 2.A.55.-.- | - | -

Genes: TGAM_RS10440, TGAM_RS04185, TGAM_RS02445, TGAM_RS04190, TGAM_RS08870, TGAM_RS05160, TGAM_RS03075, TGAM_RS03055, TGAM_RS07895, TGAM_RS03065, TGAM_RS09360, TGAM_RS00280, TGAM_RS08310, TGAM_RS08320, TGAM_RS00460, TGAM_RS08620, TGAM_RS08630, TGAM_RS08625